AGORA2 Lactobacillus rhamnosus ERR1203919: Citric acid cycle
Organism: Lactobacillus rhamnosus ERR1203919
9 reactions and 7 genes.
Reactions are grouped by the subsystem they have in other AGORA2 strains.

1. Citrate Lyase, EC 4.1.3.6
   Citrate → Acetate + Oxaloacetate  (cytoplasm)
   Genes: ERR1203919.contigs.RAST.CDS.972 or ERR1203919.contigs.RAST.CDS.973 or ERR1203919.contigs.RAST.CDS.971
   Rhea 10763; KEGG R00362; MetaNetX MNXR96731

2. phosphoenolpyruvate carboxykinase, EC 4.1.1.49
   ATP + Oxaloacetate ⇌ ADP + CO2 + Phosphoenolpyruvate  (cytoplasm)
   Genes: ERR1203919.contigs.RAST.CDS.392
   MetaNetX MNXR4383

3. fumarate reductase, EC 1.3.99.1
   Fumarate + Menaquinol 8 → Menaquinone 8 + Succinate  (cytoplasm)
   Genes: unknown genes and ERR1203919.contigs.RAST.CDS.2842 and unknown genes
   MetaNetX MNXR26704

4. succinate dehydrogenase, EC 1.3.5.2
   FAD + Succinate ⇌ FADH2 + Fumarate  (cytoplasm)
   Genes: ERR1203919.contigs.RAST.CDS.2842
   MetaNetX MNXR82874

5. fumarate reductase, EC 1.3.99.1
   2-Demethylmenaquinol 8 + Fumarate → 2-Demethylmenaquinone 8 + Succinate  (cytoplasm)
   Genes: unknown genes and ERR1203919.contigs.RAST.CDS.2842
   MetaNetX MNXR69006

6. succinate dehydrogenase (irreversible), EC 1.3.5.2
   Ubiquinone-8 + Succinate → Fumarate + Ubiquinol-8  (cytoplasm)
   Genes: ERR1203919.contigs.RAST.CDS.2842 and unknown genes
   MetaNetX MNXR69008

7. fumarate reductase, EC 1.3.99.1
   Fumarate + Ubiquinol-8 → Ubiquinone-8 + Succinate  (cytoplasm)

8. Fumarase, EC 4.2.1.2
   Fumarate + H2O ⇌ L-malate  (cytoplasm)
   Genes: ERR1203919.contigs.RAST.CDS.1089
   Rhea 12463; KEGG R01082; MetaNetX MNXR99705

9. malic enzyme (NAD), EC 1.1.1.38
   L-malate + NAD+ → CO2 + NADH + Pyruvate  (cytoplasm)
   Genes: ERR1203919.contigs.RAST.CDS.274
   MetaNetX MNXR3470